NADH dehydrogenase in Methanococcoides burtonii DSM 6242

Genome GCF_000013725.1 (Euryarchaeota); 11 of 15 orthologous groups present.

- NuoB, NADH:ubiquinone oxidoreductase 20 kD subunit (chain B) or related Fe-S oxidoreductase (COG0377; EC 7.1.1.2): MBUR_RS06660 (WP_011499359.1, 184 aa)
  a ubiquinone + NADH + 5 H(+)(in) = a ubiquinol + NAD(+) + 4 H(+)(out)
- NuoD, NADH:ubiquinone oxidoreductase 49 kD subunit (chain D) (COG0649; EC 7.1.1.2): MBUR_RS06650 (WP_011499357.1, 374 aa)
  a ubiquinone + NADH + 5 H(+)(in) = a ubiquinol + NAD(+) + 4 H(+)(out)
- NuoK, NADH:ubiquinone oxidoreductase subunit 11 or 4L (chain K) (COG0713; EC 7.1.1.2): MBUR_RS06625 (WP_011499354.1, 100 aa)
  a ubiquinone + NADH + 5 H(+)(in) = a ubiquinol + NAD(+) + 4 H(+)(out)
- NuoA, NADH:ubiquinone oxidoreductase subunit 3 (chain A) (COG0838; EC 7.1.1.2): MBUR_RS06665 (WP_011499360.1, 131 aa)
  a ubiquinone + NADH + 5 H(+)(in) = a ubiquinol + NAD(+) + 4 H(+)(out)
- NuoJ, NADH:ubiquinone oxidoreductase subunit 6 (chain J) (COG0839; EC 7.1.1.2): MBUR_RS14565 (WP_269479019.1, 116 aa), MBUR_RS14570 (WP_269479020.1, 90 aa)
  a ubiquinone + NADH + 5 H(+)(in) = a ubiquinol + NAD(+) + 4 H(+)(out)
- NuoC, NADH:ubiquinone oxidoreductase 27 kD subunit (chain C) (COG0852; EC 7.1.1.2): MBUR_RS06655 (WP_011499358.1, 158 aa)
  a ubiquinone + NADH + 5 H(+)(in) = a ubiquinol + NAD(+) + 4 H(+)(out)
- NuoH, NADH:ubiquinone oxidoreductase subunit 1 (chain H) (COG1005; EC 7.1.1.2): MBUR_RS06645 (WP_011499356.1, 344 aa)
  a ubiquinone + NADH + 5 H(+)(in) = a ubiquinol + NAD(+) + 4 H(+)(out)
- NuoN, NADH:ubiquinone oxidoreductase subunit 2 (chain N) (COG1007; EC 7.1.1.2): MBUR_RS06610 (WP_011499351.1, 480 aa)
  a ubiquinone + NADH + 5 H(+)(in) = a ubiquinol + NAD(+) + 4 H(+)(out)
- NuoM, NADH:ubiquinone oxidoreductase subunit 4 (chain M) (COG1008; EC 7.1.1.2): MBUR_RS06615 (WP_011499352.1, 495 aa)
  a ubiquinone + NADH + 5 H(+)(in) = a ubiquinol + NAD(+) + 4 H(+)(out)
- NuoL, Membrane H+-translocase/NADH:ubiquinone oxidoreductase subunit 5 (chain L)/Multisubunit Na+/H+ antiporter, MnhA subunit (COG1009; EC 7.1.1.2): MBUR_RS00685 (WP_011498313.1, 788 aa), MBUR_RS06620 (WP_011499353.1, 665 aa)
  a ubiquinone + NADH + 5 H(+)(in) = a ubiquinol + NAD(+) + 4 H(+)(out)
- NuoI, Formate hydrogenlyase subunit 6/NADH:ubiquinone oxidoreductase 23 kD subunit (chain I) (COG1143; EC 7.1.1.2): MBUR_RS01440 (WP_011498451.1, 340 aa), MBUR_RS02810 (WP_011498690.1, 436 aa), MBUR_RS06640 (WP_011499355.1, 135 aa), MBUR_RS06720 (WP_011499370.1, 57 aa), MBUR_RS07065 (WP_011499431.1, 540 aa), MBUR_RS08090 (WP_011499617.1, 58 aa), MBUR_RS09970 (WP_011499952.1, 633 aa)
  a ubiquinone + NADH + 5 H(+)(in) = a ubiquinol + NAD(+) + 4 H(+)(out)
Not found in this genome: NuoG (COG1034), NuoF (COG1894), NuoE (COG1905), NDUFA12 (COG3761)
